# Cationic antimicrobial peptide (CAMP) resistance - Pyxidicoccus parkwayensis
KEGG pathway ppak01503
Organism: Pyxidicoccus parkwayensis (Prokaryotes > Bacteria > Myxococcota > Pyxidicoccus)
The steps and any description are KEGG's general ones. This genome's genes are matched to them by orthology.
Only part of this genome's gene assignments is listed here.
Class: Human Diseases > Drug resistance: antimicrobial

Interactions and regulation (reference wiring, genes placed by orthology)
JY651_04170 [acrA]/JY651_37765 [acrA]/JY651_39260 [acrA] binds JY651_15110 [acrB].
The complex of JY651_04170 [acrA]/JY651_37765 [acrA]/JY651_39260 [acrA] + JY651_15110 [acrB] binds JY651_00695 [tolC]/JY651_11780 [tolC].
lpxA activates KDO2-lipid A.

Genes
lpxA (JY651_08505): UDP-N-acetylglucosamine acyltransferase [K00677; EC 2.3.1.129]
JY651_13130: N-acetylmuramoyl-L-alanine amidase [K01448; EC 3.5.1.28]
JY651_04170: efflux RND transporter periplasmic adaptor subunit [K03585]
JY651_37765: efflux RND transporter periplasmic adaptor subunit [K03585]
JY651_39260: efflux RND transporter periplasmic adaptor subunit [K03585]
JY651_15260: peptidylprolyl isomerase [K03767; EC 5.2.1.8]
JY651_15265: peptidylprolyl isomerase [K03767; EC 5.2.1.8]
JY651_32810: peptidylprolyl isomerase [K03767; EC 5.2.1.8]
JY651_00695: TolC family protein [K12340]
JY651_11780: TolC family protein [K12340]
mprF (JY651_34430): phosphatidylglycerol lysyltransferase [K14205; EC 2.3.2.3]
JY651_15110: efflux RND transporter permease subunit [K18138]
